7,8-dihydroneopterin triphosphate biosynthesis in Croceitalea dokdonensis DOKDO 023

Class: Cofactor biosynthesis. Proteins placed by automatic annotation (unreviewed entries).

Sub-pathway: 7,8-dihydroneopterin triphosphate from GTP
Step 1 of 1: GTP cyclohydrolase I (EC 3.5.4.16). Genes: folE (I595_3131, A0A0P7ANJ4), folE (I595_190, A0A0P7AYP7), folE (I595_1834, A0A0P7AZZ0)
  GTP + H2O = 7,8-dihydroneopterin 3'-triphosphate + formate + H(+) [RHEA:17473]
